Membrane Lipid Metabolism in Buchnera aphidicola str Ak Acyrthosiphon kondoi
Subsystem of EMBL GEMs Buchnera aphidicola str Ak Acyrthosiphon kondoi, a genome-scale metabolic model of Buchnera aphidicola str Ak Acyrthosiphon kondoi. It holds 8 reactions and 6 genes.
The model file names no subsystems; reactions are grouped by the subsystem or pathway that their identifiers have in BiGG, VMH, KEGG or MetaCyc, so a group may be only a fragment of its pathway.

1. Acetyl-CoA carboxylase (ACCOAC), EC 6.4.1.2
   Acetyl-CoA + ATP + Bicarbonate → ADP + H+ + Malonyl-CoA + Phosphate  (cytosol)

2. Malonyl-CoA-ACP transacylase (MCOATA), EC 2.3.1.86
   Acyl carrier protein + Malonyl-CoA ⇌ CoA + Malonyl-[acyl-carrier protein]  (cytosol)
   Genes: WP_044005638.1 or (WP_014499499.1 and WP_044005638.1)

3. Fatty acid biosynthesis (n-C12:0) (C120SN)
   Acetoacetyl-ACP + 14 H+ + 4 Malonyl-[acyl-carrier protein] + 10 NADPH → 4 Acyl carrier protein + 4 CO2 + Dodecanoyl-ACP (n-C12:0ACP) + 5 H2O + 10 NADP+  (cytosol)
   Genes: WP_014499255.1 and WP_014499394.1 and WP_014499418.1 and WP_014499498.1

4. 3-hydroxy-myristoyl-ACP synthesis (KAS16)
   Dodecanoyl-ACP (n-C12:0ACP) + 2 H+ + Malonyl-[acyl-carrier protein] + NADPH → (R)-3-Hydroxytetradecanoyl-[acyl-carrier protein] + Acyl carrier protein + CO2 + NADP+  (cytosol)
   Genes: WP_014499255.1 and WP_014499498.1

5. Fatty acid biosynthesis (n-C14:0) (C140SN)
   Acetoacetyl-ACP + 17 H+ + 5 Malonyl-[acyl-carrier protein] + 12 NADPH → 5 Acyl carrier protein + 5 CO2 + 6 H2O + Myristoyl-ACP (n-C14:0ACP) + 12 NADP+  (cytosol)
   Genes: WP_014499255.1 and WP_014499394.1 and WP_014499418.1 and WP_014499498.1

6. Fatty acid biosynthesis (n-C16:0) (C160SN)
   Acetoacetyl-ACP + 20 H+ + 6 Malonyl-[acyl-carrier protein] + 14 NADPH → 6 Acyl carrier protein + 6 CO2 + 7 H2O + 14 NADP+ + Palmitoyl-ACP (n-C16:0ACP)  (cytosol)
   Genes: WP_014499255.1 and WP_014499394.1 and WP_014499418.1 and WP_014499498.1

7. Beta-ketoacyl-ACP synthase (KAS14), EC 2.3.1.86
   Acetyl-ACP + H+ + Malonyl-[acyl-carrier protein] → Acyl carrier protein + Acetoacetyl-ACP + CO2  (cytosol)
   Genes: WP_014499255.1

8. Malonyl-ACP decarboxylase (MACPD), EC 4.1.1.87
   H+ + Malonyl-[acyl-carrier protein] → Acetyl-ACP + CO2  (cytosol)
   Genes: WP_014499255.1

Genes: WP_014499255.1, WP_014499394.1, WP_014499418.1, WP_014499498.1, WP_044005638.1, WP_014499499.1